Peptidoglycan biosynthesis - Halomonas binhaiensis
KEGG pathway hbh00550
Organism: Halomonas binhaiensis (Prokaryotes > Bacteria > other Gammaproteobacteria > Halomonas)
Genes are placed on KEGG's reference pathway by orthology. The organism may not use every step.
Class: Metabolism > Glycan biosynthesis and metabolism

[Reactions]
* UDP-N-acetyl-3-(1-carboxyvinyl)-D-glucosamine => UDP-N-acetylmuramate. UDP-N-acetylmuramate + NAD+ <=> UDP-N-acetyl-3-(1-carboxyvinyl)-D-glucosamine + NADH + H+ (R03191, EC 1.3.1.98). Catalysed by UDP-N-acetylmuramate dehydrogenase: murB (E4T21_07315).
* UDP-N-acetylmuramate => UDP-N-acetylmuramoyl-L-alanine. ATP + UDP-N-acetylmuramate + L-Alanine <=> ADP + Orthophosphate + UDP-N-acetylmuramoyl-L-alanine (R03193, EC 6.3.2.8). Catalysed by UDP-N-acetylmuramate--alanine ligase: murC (E4T21_07205).
* UDP-N-acetylmuramoyl-L-alanine => UDP-N-acetylmuramoyl-L-alanyl-D-glutamate. ATP + UDP-N-acetylmuramoyl-L-alanine + D-Glutamate <=> ADP + Orthophosphate + UDP-N-acetylmuramoyl-L-alanyl-D-glutamate (R02783, EC 6.3.2.9). Catalysed by UDP-N-acetylmuramoylalanine--D-glutamate ligase: E4T21_07190.
* UDP-N-acetylmuramoyl-L-alanyl-gamma-D-glutamyl-L-lysine + D-Alanyl-D-alanine => UDPMurNAc(oyl-L-Ala-D-gamma-Glu-L-Lys-D-Ala-D-Ala). ATP + UDP-N-acetylmuramoyl-L-alanyl-gamma-D-glutamyl-L-lysine + D-Alanyl-D-alanine <=> ADP + Orthophosphate + UDPMurNAc(oyl-L-Ala-D-gamma-Glu-L-Lys-D-Ala-D-Ala) (R04573, EC 6.3.2.10). Catalysed by UDP-N-acetylmuramoyl-tripeptide--D-alanyl-D-alanine ligase: E4T21_07180.
* UDPMurNAc(oyl-L-Ala-D-gamma-Glu-L-Lys-D-Ala-D-Ala) + di-trans,poly-cis-Undecaprenyl phosphate => MurAc(oyl-L-Ala-D-gamma-Glu-L-Lys-D-Ala-D-Ala)-diphospho-undecaprenol. UDPMurNAc(oyl-L-Ala-D-gamma-Glu-L-Lys-D-Ala-D-Ala) + di-trans,poly-cis-Undecaprenyl phosphate <=> UMP + MurAc(oyl-L-Ala-D-gamma-Glu-L-Lys-D-Ala-D-Ala)-diphospho-undecaprenol (R05629, EC 2.7.8.13). Catalysed by phospho-N-acetylmuramoyl-pentapeptide-transferase: E4T21_07185.
* MurAc(oyl-L-Ala-D-gamma-Glu-L-Lys-D-Ala-D-Ala)-diphospho-undecaprenol => Undecaprenyl-diphospho-N-acetylmuramoyl-(N-acetylglucosamine)-L-alanyl-gamma-D-glutamyl-L-lysyl-D-alanyl-D-alanine. MurAc(oyl-L-Ala-D-gamma-Glu-L-Lys-D-Ala-D-Ala)-diphospho-undecaprenol + UDP-N-acetyl-alpha-D-glucosamine <=> Undecaprenyl-diphospho-N-acetylmuramoyl-(N-acetylglucosamine)-L-alanyl-gamma-D-glutamyl-L-lysyl-D-alanyl-D-alanine + UDP (R05662, EC 2.4.1.227). Catalysed by UDP-N-acetylglucosamine--N-acetylmuramyl-(pentapeptide) pyrophosphoryl-undecaprenol N-acetylglucosamine transferase: murG (E4T21_07200).
* UDP-N-acetylmuramoyl-L-alanyl-D-glutamate => UDP-N-acetylmuramoyl-L-alanyl-gamma-D-glutamyl-meso-2,6-diaminopimelate. ATP + UDP-N-acetylmuramoyl-L-alanyl-D-glutamate + meso-2,6-Diaminoheptanedioate <=> ADP + Orthophosphate + UDP-N-acetylmuramoyl-L-alanyl-gamma-D-glutamyl-meso-2,6-diaminopimelate (R02788, EC 6.3.2.13). Catalysed by UDP-N-acetylmuramoyl-L-alanyl-D-glutamate--2,6-diaminopimelate ligase: E4T21_07175.
* UDP-N-acetylmuramoyl-L-alanyl-gamma-D-glutamyl-meso-2,6-diaminopimelate + D-Alanyl-D-alanine => UDP-N-acetylmuramoyl-L-alanyl-D-glutamyl-6-carboxy-L-lysyl-D-alanyl-D-alanine. ATP + UDP-N-acetylmuramoyl-L-alanyl-gamma-D-glutamyl-meso-2,6-diaminopimelate + D-Alanyl-D-alanine <=> ADP + Orthophosphate + UDP-N-acetylmuramoyl-L-alanyl-D-glutamyl-6-carboxy-L-lysyl-D-alanyl-D-alanine (R04617, EC 6.3.2.10). Catalysed by UDP-N-acetylmuramoyl-tripeptide--D-alanyl-D-alanine ligase: E4T21_07180.
* UDP-N-acetylmuramoyl-L-alanyl-D-glutamyl-6-carboxy-L-lysyl-D-alanyl-D-alanine + di-trans,poly-cis-Undecaprenyl phosphate => Undecaprenyl-diphospho-N-acetylmuramoyl-L-alanyl-D-glutamyl-meso-2,6-diaminopimeloyl-D-alanyl-D-alanine. UDP-N-acetylmuramoyl-L-alanyl-D-glutamyl-6-carboxy-L-lysyl-D-alanyl-D-alanine + di-trans,poly-cis-Undecaprenyl phosphate <=> UMP + Undecaprenyl-diphospho-N-acetylmuramoyl-L-alanyl-D-glutamyl-meso-2,6-diaminopimeloyl-D-alanyl-D-alanine (R05630, EC 2.7.8.13). Catalysed by phospho-N-acetylmuramoyl-pentapeptide-transferase: E4T21_07185.
* Undecaprenyl-diphospho-N-acetylmuramoyl-L-alanyl-D-glutamyl-meso-2,6-diaminopimeloyl-D-alanyl-D-alanine => Undecaprenyl-diphospho-N-acetylmuramoyl-(N-acetylglucosamine)-L-alanyl-D-glutamyl-meso-2,6-diaminopimeloyl-D-alanyl-D-alanine. Undecaprenyl-diphospho-N-acetylmuramoyl-L-alanyl-D-glutamyl-meso-2,6-diaminopimeloyl-D-alanyl-D-alanine + UDP-N-acetyl-alpha-D-glucosamine <=> Undecaprenyl-diphospho-N-acetylmuramoyl-(N-acetylglucosamine)-L-alanyl-D-glutamyl-meso-2,6-diaminopimeloyl-D-alanyl-D-alanine + UDP (R05032, EC 2.4.1.227). Catalysed by UDP-N-acetylglucosamine--N-acetylmuramyl-(pentapeptide) pyrophosphoryl-undecaprenol N-acetylglucosamine transferase: murG.
* UDP-N-acetyl-3-(1-carboxyvinyl)-D-glucosamine => UDP-N-acetylmuramate. UDP-N-acetylmuramate + NADP+ <=> UDP-N-acetyl-3-(1-carboxyvinyl)-D-glucosamine + NADPH + H+ (R03192, EC 1.3.1.98). Catalysed by UDP-N-acetylmuramate dehydrogenase: murB.
* D-Alanine <=> D-Alanyl-D-alanine. ATP + 2 D-Alanine <=> ADP + Orthophosphate + D-Alanyl-D-alanine (R01150, EC 6.3.2.4). Catalysed by D-alanine-D-alanine ligase: E4T21_07210.
* trans,trans-Farnesyl diphosphate => di-trans,poly-cis-Undecaprenyl diphosphate. trans,trans-Farnesyl diphosphate + 8 Isopentenyl diphosphate <=> di-trans,poly-cis-Undecaprenyl diphosphate + 8 Diphosphate (R06447, EC 2.5.1.31). Catalysed by undecaprenyl diphosphate synthase: uppS (E4T21_02965).
* di-trans,poly-cis-Undecaprenyl diphosphate => di-trans,poly-cis-Undecaprenyl phosphate. di-trans,poly-cis-Undecaprenyl diphosphate + H2O <=> di-trans,poly-cis-Undecaprenyl phosphate + Orthophosphate (R05627, EC 3.6.1.27). Catalysed by undecaprenyl-diphosphatase: E4T21_20585; undecaprenyl-diphosphatase: E4T21_10240.

[Other genes on the map]
* mtgA (E4T21_03855): monofunctional biosynthetic peptidoglycan transglycosylase [K03814; EC 2.4.99.28]
* E4T21_03185: penicillin-binding protein 1A [K05366; EC 2.4.99.28, 3.4.16.4]
* E4T21_21535: hypothetical protein [K05367; EC 2.4.99.28]
* mrdA (E4T21_08000): penicillin-binding protein 2 [K05515; EC 3.4.16.4]
* E4T21_07170: penicillin-binding protein 2 [K03587; EC 3.4.16.4]
* E4T21_08020: D-alanyl-D-alanine carboxypeptidase [K07258; EC 3.4.16.4]
